DTTP biosynthesis in Streptomyces hoynatensis

Class: Pyrimidine metabolism. Proteins placed by automatic annotation (unreviewed entries).

Member: thymidylate synthase (FAD) (EC 2.1.1.148). Genes: thyX (D7294_23030, A0A3A9YRW6)
  dUMP + (6R)-5,10-methylene-5,6,7,8-tetrahydrofolate + NADPH + H(+) = dTMP + (6S)-5,6,7,8-tetrahydrofolate + NADP(+) [RHEA:29043]
